One subsystem of AGORA2 Coprobacillus cateniformis D6, a genome-scale metabolic model of Coprobacillus cateniformis D6, version 2.01: 20 reactions and 20 genes.

reaction | equation | compartment | EC | gene rule | PMID
Methyltransferase | 5 Methyltetrahydropteroyltri L glutamate + S-Adenosyl-L-homocysteine + proton <-> S-Adenosyl-L-methionine + Tetrahydropteroyltri L glutamate | cytosol | 2.1.1.- | metE or metE | -
Adenosylhomocysteinase | S-Adenosyl-L-homocysteine + Water <-> Adenosine + L-homocysteine | cytosol | 3.3.1.1 | - | -
O-Acetyl-L-homoserine acetate-lyase | O-Acetyl-L-homoserine + Reduced thioredoxin + thiosulfate(2-) <-> Acetate + proton + L-homocysteine + Sulfite + Oxidized thioredoxin | cytosol | 2.5.1.49 | HMPREF0273_RS0101795 or HMPREF0273_RS0106960 | -
cysteine synthase (Thiosulfate) | O-Acetyl-L-serine + Reduced thioredoxin + thiosulfate(2-) <-> Acetate + L-cysteine + proton + Sulfite + Oxidized thioredoxin | cytosol | 2.5.1.47 | cysK or cysK | -
Cysteine Transaminase | 2-Oxoglutarate + L-cysteine <-> L-glutamate + 3-mercaptopyruvate | cytosol | 2.6.1.1, 2.6.1.3 | pdxR or HMPREF0273_RS0109770 or HMPREF0273_RS0102025 | -
O-succinylhomoserine lyase (L-cysteine) | L-cysteine + O-Succinyl-L-homoserine -> L-cystathionine + proton + Succinate | cytosol | 2.5.1.48 | HMPREF0273_RS0106960 or HMPREF0273_RS0101795 | -
cystathionine b-lyase | L-cystathionine + Water -> L-homocysteine + Ammonium + Pyruvate | cytosol | 4.4.1.8 | HMPREF0273_RS0107035 | -
5-MethyltetrahydrofolateL-homocysteine S-methyltransferase | 5-Methyltetrahydrofolate + L-homocysteine <-> proton + L-methionine + 5,6,7,8-Tetrahydrofolate | cytosol | 2.1.1.13 | HMPREF0273_RS0116030 or HMPREF0273_RS0116025 | -
Methionine Adenosyltransferase | ATP + Water + L-methionine -> S-Adenosyl-L-methionine + hydrogenphosphate + Diphosphate | cytosol | 2.5.1.6 | metK | -
L-methionine-S-oxide reductase, reversible | L-Methionine Sulfoxide + Reduced thioredoxin <-> Water + L-methionine + Oxidized thioredoxin | cytosol | 1.8.4.13, 1.8.4.14 | HMPREF0273_RS0118410 | -
5 methyltetrahydropteroyltriglutamate homocysteine S methyltransferase | 5 Methyltetrahydropteroyltri L glutamate + L-homocysteine -> L-methionine + Tetrahydropteroyltri L glutamate | cytosol | 2.1.1.14 | metE or metE | -
S-adenosylhomocysteine nucleosidase reversible | S-Adenosyl-L-homocysteine + Water <-> Adenine + S-Ribosyl-L-homocysteine | cytosol | 3.2.2.9 | HMPREF0273_RS0101160 | -
O-acetylhomoserine (thiol)-lyase | O-Acetyl-L-homoserine + Hydrogen sulfide -> Acetate + proton + L-homocysteine | cytosol | 2.5.1.49 | HMPREF0273_RS0101795 or HMPREF0273_RS0106960 | -
homoserine O-succinyltransferase | L-homoserine + Succinyl-CoA -> Coenzyme A + O-Succinyl-L-homoserine | cytosol | 2.3.1.46 | metA | -
O-succinylhomoserine lyase (H2S), irreversible | Hydrogen sulfide + O-Succinyl-L-homoserine -> proton + L-homocysteine + Succinate | cytosol | 4.2.99.9 | HMPREF0273_RS0106960 or HMPREF0273_RS0101795 | -
L-methionine-R-sulfoxide reductase | L-methionine-R-sulfoxide + Reduced thioredoxin -> Water + L-methionine + Oxidized thioredoxin | cytosol | 1.8.4.14 | HMPREF0273_RS0118410 | -
RE3009C | Phosphoadenosine phosphosulfate + Reduced thioredoxin -> 2 proton + adenosine 3,5-bismonophosphate(4-) + Sulfite + Oxidized thioredoxin | cytosol | - | HMPREF0273_RS0103805 or HMPREF0273_RS0110940 or trxA | -
Serine acetyltransferase (EC 2.3.1.30) | Acetyl-CoA + L-serine -> O-Acetyl-L-serine + Coenzyme A | cytosol | 2.3.1.30 | epsC | -
cysteine synthase | O-Acetyl-L-serine + Hydrogen sulfide -> Acetate + L-cysteine + proton | cytosol | 2.5.1.47 | cysK or cysK | -
L-Serine Ammonia-Lyase Ec:4.3.1.17 | L-serine -> Ammonium + Pyruvate | cytosol | 4.3.1.17 | (HMPREF0273_RS0102645 and HMPREF0273_RS0102645) or ilvA | -

Genes: metE, HMPREF0273_RS0101160, HMPREF0273_RS0101795, HMPREF0273_RS0106960, cysK, pdxR, HMPREF0273_RS0109770, HMPREF0273_RS0102025, HMPREF0273_RS0107035, metA, metK, HMPREF0273_RS0118410, HMPREF0273_RS0116030, HMPREF0273_RS0116025, HMPREF0273_RS0103805, HMPREF0273_RS0110940, trxA, epsC, HMPREF0273_RS0102645, ilvA

Subsystem: Methionine and cysteine metabolism